Organism: Corynebacterium pollutisoli. Proteins placed by automatic annotation (unreviewed entries).

Sub-pathway: pimeloyl-CoA from pimelate
Step 1 of 1: 6-carboxyhexanoate--CoA ligase (EC 6.2.1.14). Genes: SAMN06295981_1652 (A0A1X7JIV8)
  heptanedioate + ATP + CoA = 6-carboxyhexanoyl-CoA + AMP + diphosphate [RHEA:14781]

Pathway: pimeloyl-CoA biosynthesis (metabolic intermediate metabolism) in Corynebacterium pollutisoli.
